Cofactor and Prosthetic Group Biosynthesis in Actinomyces nasicola KPR 1
Subsystem of EMBL GEMs Actinomyces nasicola KPR 1, a genome-scale metabolic model of Actinomyces nasicola KPR 1. It holds 76 reactions and 68 genes.
The model file names no subsystems; reactions are grouped by the subsystem or pathway that their identifiers have in BiGG, VMH, KEGG or MetaCyc, so a group may be only a fragment of its pathway.

reaction | equation | compartment | EC | gene rule | PMID
ADCS: 4-amino-4-deoxychorismate synthase | Chorismate + L-Glutamine => 4-amino-4-deoxychorismate + L-Glutamate | cytosol | 2.6.1.85 | - | -
ADCL: 4-aminobenzoate synthase | 4-amino-4-deoxychorismate => 4-Aminobenzoate + H+ + Pyruvate | cytosol | 4.1.3.38 | WP_092564472.1 | -
DXPS: 1-deoxy-D-xylulose 5-phosphate synthase | Glyceraldehyde 3-phosphate + H+ + Pyruvate => CO2 + 1-deoxy-D-xylulose 5-phosphate | cytosol | 2.2.1.7 | WP_092561495.1 | -
DXPRIi: 1-deoxy-D-xylulose reductoisomerase | 1-deoxy-D-xylulose 5-phosphate + H+ + NADPH => 2-C-methyl-D-erythritol 4-phosphate + NADP+ | cytosol | 1.1.1.267 | WP_092565647.1 | -
MEPCT: 2-C-methyl-D-erythritol 4-phosphate cytidylyltransferase | 2-C-methyl-D-erythritol 4-phosphate + CTP + H+ => 4-(cytidine 5'-diphospho)-2-C-methyl-D-erythritol + Diphosphate | cytosol | 2.7.7.60 | WP_092563475.1 | -
CDPMEK: 4-(cytidine 5'-diphospho)-2-C-methyl-D-erythritol kinase | 4-(cytidine 5'-diphospho)-2-C-methyl-D-erythritol + ATP => 2-phospho-4-(cytidine 5'-diphospho)-2-C-methyl-D-erythritol + ADP + H+ | cytosol | 2.7.1.148 | WP_092564024.1 | -
MECDPS: 2-C-methyl-D-erythritol 2,4-cyclodiphosphate synthase | 2-phospho-4-(cytidine 5'-diphospho)-2-C-methyl-D-erythritol => 2-C-methyl-D-erythritol 2,4-cyclodiphosphate + CMP | cytosol | 4.6.1.12 | WP_092563472.1 | -
MECDPDH2: 2C-methyl-D-erythritol 2,4 cyclodiphosphate dehydratase | 2-C-methyl-D-erythritol 2,4-cyclodiphosphate + NADH => 1-hydroxy-2-methyl-2-(E)-butenyl 4-diphosphate + H2O + NAD+ | cytosol | - | WP_092565653.1 | -
DMPPS: 1-hydroxy-2-methyl-2-(E)-butenyl 4-diphosphate reductase (dmpp) | H+ + 1-hydroxy-2-methyl-2-(E)-butenyl 4-diphosphate + NADH => Dimethylallyl diphosphate + H2O + NAD+ | cytosol | 1.17.1.2 | WP_092564141.1 or WP_092564547.1 | -
DMATT: Dimethylallyltranstransferase | Dimethylallyl diphosphate + Isopentenyl diphosphate => Geranyl diphosphate + Diphosphate | cytosol | 2.5.1.1 | WP_092560739.1 or WP_092562178.1 | -
GRTT: Geranyltranstransferase | Geranyl diphosphate + Isopentenyl diphosphate => Farnesyl diphosphate + Diphosphate | cytosol | 2.5.1.10 | WP_092562178.1 or WP_092563916.1 | -
OCTDPS: Octaprenyl pyrophosphate synthase | Farnesyl diphosphate + 5 Isopentenyl diphosphate => All-trans-Octaprenyl diphosphate + 5 Diphosphate | cytosol | 2.5.1.90 | WP_092562178.1 | -
DHNAOT: 1,4-dihydroxy-2-naphthoate octaprenyltransferase | 1,4-Dihydroxy-2-naphthoate + All-trans-Octaprenyl diphosphate => 2-Demethylmenaquinone 8 + CO2 + H+ + Diphosphate | cytosol | - | WP_092561993.1 | -
IPDDI: Isopentenyl-diphosphate D-isomerase | Isopentenyl diphosphate <=> Dimethylallyl diphosphate | cytosol | 5.3.3.2 | WP_092560737.1 | -
IPDPS: 1-hydroxy-2-methyl-2-(E)-butenyl 4-diphosphate reductase (ipdp) | H+ + 1-hydroxy-2-methyl-2-(E)-butenyl 4-diphosphate + NADH => H2O + Isopentenyl diphosphate + NAD+ | cytosol | 1.17.1.2 | WP_092564141.1 or WP_092564547.1 | -
PDX5PS: Pyridoxine 5'-phosphate synthase | 1-deoxy-D-xylulose 5-phosphate + NAD+ + O-Phospho-4-hydroxy-L-threonine => CO2 + H+ + 2 H2O + NADH + Pyridoxine 5'-phosphate + Phosphate | cytosol | - | - | -
PDX5POi: Pyridoxine 5'-phosphate oxidase | O2 + Pyridoxine 5'-phosphate => Hydrogen peroxide + Pyridoxal 5'-phosphate | cytosol | 1.4.3.5 | WP_092565830.1 | -
ALATA_D2: D-alanine transaminase | D-Alanine + Pyridoxal 5'-phosphate => Pyridoxamine 5'-phosphate + Pyruvate | cytosol | - | - | -
HYPOE: Hypothetical enyme | H2O + Pyridoxamine 5'-phosphate => Phosphate + Pyridoxamine | cytosol | 3.1.3.74 | WP_092563788.1 | -
PYDAMK: Pyridoxamine kinase | ATP + Pyridoxamine => ADP + H+ + Pyridoxamine 5'-phosphate | cytosol | 2.7.1.35 | - | -
PYAM5PO: Pyridoxamine 5'-phosphate oxidase | H2O + O2 + Pyridoxamine 5'-phosphate => Hydrogen peroxide + Ammonium + Pyridoxal 5'-phosphate | cytosol | 1.4.3.5 | WP_092565830.1 | -
DHFS: Dihydrofolate synthase | ATP + Dihydropteroate + L-Glutamate => ADP + 7,8-Dihydrofolate + H+ + Phosphate | cytosol | 6.3.2.17 | WP_092565304.1 | -
DHFR: Dihydrofolate reductase | 7,8-Dihydrofolate + H+ + NADPH <=> NADP+ + 5,6,7,8-Tetrahydrofolate | cytosol | 1.5.1.3 | WP_092565960.1 | -
GLUTRS: Glutamyl-tRNA synthetase | ATP + L-Glutamate + TRNA (Glu) => AMP + L-Glutamyl-tRNA(Glu) + Diphosphate | cytosol | 6.1.1.24 | WP_092563641.1 | -
GLUTRR: Glutamyl-tRNA reductase | L-Glutamyl-tRNA(Glu) + H+ + NADPH => L-Glutamate 1-semialdehyde + NADP+ + TRNA (Glu) | cytosol | 1.2.1.70 | WP_092564909.1 | -
G1SAT: Glutamate-1-semialdehyde aminotransferase | L-Glutamate 1-semialdehyde <=> 5-Amino-4-oxopentanoate | cytosol | 5.4.3.8 | WP_092564917.1 | -
PPBNGS: Porphobilinogen synthase | 2 5-Amino-4-oxopentanoate => H+ + 2 H2O + Porphobilinogen | cytosol | 4.2.1.24 | WP_092564915.1 | -
HMBS: Hydroxymethylbilane synthase | H2O + 4 Porphobilinogen => Hydroxymethylbilane + 4 Ammonium | cytosol | 4.3.1.8 | - | -
UPP3S: Uroporphyrinogen-III synthase | Hydroxymethylbilane => H2O + Uroporphyrinogen III | cytosol | 4.2.1.75 | - | -
UPPDC1: Uroporphyrinogen decarboxylase (uroporphyrinogen III) | 4 H+ + Uroporphyrinogen III => 4 CO2 + Coproporphyrinogen III | cytosol | 4.1.1.37 | WP_092564911.1 | -
CPPPGO: Coproporphyrinogen oxidase (O2 required) | Coproporphyrinogen III + 2 H+ + O2 => 2 CO2 + 2 H2O + Protoporphyrinogen IX | cytosol | 1.3.3.3 | WP_092561241.1 | -
PPPGO: Protoporphyrinogen oxidase (aerobic) | 1.5 O2 + Protoporphyrinogen IX => 3 H2O + Protoporphyrin | cytosol | 1.3.3.4 | WP_092561058.1 or WP_092564913.1 | -
FCLT: Ferrochelatase | Fe2+ + Protoporphyrin => 2 H+ + Protoheme | cytosol | 4.99.1.1 | WP_092565071.1 | -
OHPBAT: O-Phospho-4-hydroxy-L-threonine:2-oxoglutarate aminotransferase | L-Glutamate + 2-Oxo-3-hydroxy-4-phosphobutanoate <=> 2-Oxoglutarate + O-Phospho-4-hydroxy-L-threonine | cytosol | 2.6.1.52 | WP_092563368.1 | -
OXGDC2: 2-oxoglutarate decarboxylase | 2-Oxoglutarate + H+ + Thiamine diphosphate => CO2 + Succinate semialdehyde-thiamin diphosphate anion | cytosol | 4.1.1.71 | WP_092562007.1 | -
SHCHCS2: 2-succinyl-6-hydroxy-2,4-cyclohexadiene 1-carboxylate synthase | Isochorismate + Succinate semialdehyde-thiamin diphosphate anion => 2-Succinyl-6-hydroxy-2,4-cyclohexadiene-1-carboxylate + Pyruvate + Thiamine diphosphate | cytosol | - | WP_092562007.1 | -
SUCBZS: O-succinylbenzoate-CoA synthase | 2-Succinyl-6-hydroxy-2,4-cyclohexadiene-1-carboxylate => H2O + O-Succinylbenzoate | cytosol | 4.2.1.113 | WP_092562005.1 | -
SUCBZL: O-succinylbenzoate-CoA ligase | ATP + CoA + O-Succinylbenzoate => AMP + Diphosphate + O-Succinylbenzoyl-CoA | cytosol | 6.2.1.26 | WP_092562172.1 or WP_092565462.1 | -
NPHS: Naphthoate synthase | O-Succinylbenzoyl-CoA => CoA + 1,4-Dihydroxy-2-naphthoate | cytosol | 4.1.3.36 | WP_092561999.1 | -
TDP: Thiamin pyrophosphatase | H2O + Thiamine diphosphate => H+ + Phosphate + Thiamin monophosphate | cytosol | 3.6.1.15 | WP_092565512.1 | -
TMPK: Thiamine-phosphate kinase | ATP + Thiamin monophosphate => ADP + Thiamine diphosphate | cytosol | 2.7.4.16 | WP_092565202.1 | -
4HTHRS: 4-Hydroxy-L-threonine synthase | H2O + O-Phospho-4-hydroxy-L-threonine => 4-Hydroxy-L-threonine + Phosphate | cytosol | 4.2.3.1 | WP_092561052.1 | -
4HTHRK: 4-Hydroxy-L-threonine kinase | 4-Hydroxy-L-threonine + ATP => ADP + H+ + O-Phospho-4-hydroxy-L-threonine | cytosol | 2.7.1 | - | -
ASP1DC: Aspartate 1-decarboxylase | L-Aspartate + H+ => Beta-Alanine + CO2 | cytosol | 4.1.1.15 | WP_092561925.1 | -
PANTS: Pantothenate synthase | Beta-Alanine + ATP + (R)-Pantoate => AMP + H+ + (R)-Pantothenate + Diphosphate | cytosol | 6.3.2.1 | WP_092561922.1 | -
PNTK: Pantothenate kinase | ATP + (R)-Pantothenate => D-4'-Phosphopantothenate + ADP + H+ | cytosol | 2.7.1.33 | WP_092562911.1 or WP_092565737.1 | -
PPNCL2: Phosphopantothenate-cysteine ligase | D-4'-Phosphopantothenate + CTP + L-Cysteine => N-((R)-4-Phosphopantothenoyl)-L-cysteine + CMP + H+ + Diphosphate | cytosol | 6.3.2.5 | WP_092564607.1 | -
PPCDC: Phosphopantothenoylcysteine decarboxylase | N-((R)-4-Phosphopantothenoyl)-L-cysteine + H+ => CO2 + Pantetheine 4'-phosphate | cytosol | 4.1.1.36 | WP_092564607.1 | -
PTPATi: Pantetheine-phosphate adenylyltransferase | ATP + H+ + Pantetheine 4'-phosphate => Dephospho-CoA + Diphosphate | cytosol | 2.7.7.3 | WP_092565188.1 | -
DPCOAK: Dephospho-CoA kinase | ATP + Dephospho-CoA => ADP + CoA + H+ | cytosol | 2.7.1.24 | WP_092564543.1 | -
E4PD: Erythrose 4-phosphate dehydrogenase | D-Erythrose 4-phosphate + H2O + NAD+ <=> 4-Phospho-D-erythronate + 2 H+ + NADH | cytosol | 1.2.1.72 | - | -
PERD: Erythronate 4-phosphate (4per) dehydrogenase | 4-Phospho-D-erythronate + NAD+ <=> H+ + NADH + 2-Oxo-3-hydroxy-4-phosphobutanoate | cytosol | 1.1.1.290 | - | -
FADRx: FAD reductase | FAD + H+ + NADH => FADH2 + NAD+ | cytosol | 1.5.1.45 | WP_092565100.1 | -
GTHOr: Glutathione oxidoreductase | Oxidized glutathione + H+ + NADPH <=> 2 Reduced glutathione + NADP+ | cytosol | 1.8.1.7 | WP_092560891.1 | -
GTPCI: GTP cyclohydrolase I | GTP + H2O => 2-Amino-4-hydroxy-6-(erythro-1,2,3-trihydroxypropyl)dihydropteridine triphosphate + Formate + H+ | cytosol | 3.5.4.16 | WP_092561910.1 | -
DNTPPA: Dihydroneopterin triphosphate pyrophosphatase | 2-Amino-4-hydroxy-6-(erythro-1,2,3-trihydroxypropyl)dihydropteridine triphosphate + H2O => Dihydroneopterin monophosphate + H+ + Diphosphate | cytosol | 3.6.1.67 | WP_092561787.1 or WP_092562351.1 or WP_092563219.1 or WP_092565917.1 | -
DNMPPA: Dihydroneopterin monophosphate dephosphorylase | Dihydroneopterin monophosphate + H2O => Dihydroneopterin + Phosphate | cytosol | 3.6.1.- | WP_092561787.1 or WP_092562623.1 or WP_092563219.1 | -
GTPDPK: GTP diphosphokinase | ATP + GTP => AMP + Guanosine 3'-diphosphate 5'-triphosphate + H+ | cytosol | 2.7.6.5 | WP_092561547.1 | -
GDPTPDP: Guanosine 3'-diphosphate 5'-triphosphate 3'-diphosphatase | Guanosine 3'-diphosphate 5'-triphosphate + H2O => GTP + Diphosphate | cytosol | 3.1.7.2 | - | -
HETZK: Hydroxyethylthiazole kinase | 4-Methyl-5-(2-hydroxyethyl)-thiazole + ATP => 4-Methyl-5-(2-phosphoethyl)-thiazole + ADP + H+ | cytosol | 2.7.1.50 | - | -
TMPPP: Thiamine-phosphate diphosphorylase | 2-Methyl-4-amino-5-hydroxymethylpyrimidine diphosphate + 4-Methyl-5-(2-phosphoethyl)-thiazole + H+ => Diphosphate + Thiamin monophosphate | cytosol | 2.5.1.3 | - | -
HMPK1: Hydroxymethylpyrimidine kinase (ATP) | 4-Amino-5-hydroxymethyl-2-methylpyrimidine + ATP => 4-Amino-2-methyl-5-phosphomethylpyrimidine + ADP + H+ | cytosol | 2.7.1.49 | WP_092562373.1 | -
PMPK: Phosphomethylpyrimidine kinase | 4-Amino-2-methyl-5-phosphomethylpyrimidine + ATP => 2-Methyl-4-amino-5-hydroxymethylpyrimidine diphosphate + ADP | cytosol | 2.7.4.7 | WP_092562373.1 | -
2MAHMP: 2-Methyl-4-amino-5-hydroxymethylpyrimidine diphosphatase | 2-Methyl-4-amino-5-hydroxymethylpyrimidine diphosphate + H2O => 4-Amino-2-methyl-5-phosphomethylpyrimidine + H+ + Phosphate | cytosol | - | WP_092565512.1 | -
ICHORS: Isochorismate synthase | Chorismate <=> Isochorismate | cytosol | 5.4.4.2 | WP_092562002.1 | -
MOHMT: 3-methyl-2-oxobutanoate hydroxymethyltransferase | 3-Methyl-2-oxobutanoate + H2O + 5,10-Methylenetetrahydrofolate => 2-Dehydropantoate + 5,6,7,8-Tetrahydrofolate | cytosol | 2.1.2.11 | WP_092561597.1 | -
DPR: 2-dehydropantoate 2-reductase | 2-Dehydropantoate + H+ + NADPH => NADP+ + (R)-Pantoate | cytosol | 1.1.1.169 | WP_092562232.1 or WP_092566065.1 | -
NADDP: NAD diphosphatase | H2O + NAD+ => AMP + 2 H+ + NMN | cytosol | 3.6.1.9 | WP_092561128.1 or WP_092565934.1 | -
NADK: NAD kinase | ATP + NAD+ => ADP + H+ + NADP+ | cytosol | 2.7.1.23 | WP_092566127.1 | -
NADS1: NAD synthase (nh3) | ATP + Deamino-NAD+ + Ammonium => AMP + H+ + NAD+ + Diphosphate | cytosol | 6.3.1.5 | WP_092561377.1 | -
NNAM: Nicotinamidase | H2O + Nicotinamide => Nicotinate + Ammonium | cytosol | 3.5.1.19 | WP_092564992.1 or WP_092565480.1 | -
RBFK: Riboflavin kinase | ATP + Riboflavin => ADP + FMN + H+ | cytosol | 2.7.1.26 | WP_092564587.1 or WP_092565713.1 | -
FMNAT: FMN adenylyltransferase | ATP + FMN + H+ => FAD + Diphosphate | cytosol | 2.7.7.2 | WP_092565713.1 | -
FMNRx2: FMN reductase | FMN + H+ + NADPH => Reduced FMN + NADP+ | cytosol | 1.5.1.39 | WP_092565115.1 or WP_092565320.1 | -
RNMK: Ribosylnicotinamide kinase | ATP + N Ribosylnicotinamide C11H15N2O5 => ADP + H+ + NMN | cytosol | 2.7.1.22 | WP_092563281.1 | -
TMK: Thiamine kinase | ATP + Thiamin => ADP + H+ + Thiamin monophosphate | cytosol | 2.7.1.89 | - | -